MapMan bin: Protein translocation > chloroplast > inner envelope TIC translocation system > regulatory factor (Tic22)
Species: Gossypium hirsutum
Database: MapMan bin assignment (PLAZA 5.0)
Identifier: 23.1.3.6
Parent bin: Protein translocation > chloroplast > inner envelope TIC translocation system

Genes assigned to this bin (4):
Gohir.A01G119300 Gohir.A10G130100 Gohir.D01G107500 Gohir.D10G136200
